Auxin transport

Organism: Cynara cardunculus var. scolymus
Source: Plant Reactome R-CCD-8868860; GO: auxin transport (GO:0060918)

Inferred computationally, by protein orthology, from the curated rice pathway; names of forms and residue numbers follow that pathway's proteins.

Parent pathway: Hormone signaling, transport, and metabolism
Contains the pathways:
- Polar auxin transport
- Intracellular auxin transport

Participating genes (sub-pathways included) (15): Ccrd_001691, Ccrd_003003, Ccrd_005174, Ccrd_005590, Ccrd_005879, Ccrd_005880, Ccrd_009752, Ccrd_012490, Ccrd_012907, Ccrd_013336, Ccrd_013620, Ccrd_018269, Ccrd_018744, Ccrd_022450, Ccrd_024966